# Sulfur relay system - Siniperca chuatsi (mandarin fish)
KEGG pathway schu04122
Organism: Siniperca chuatsi (mandarin fish) (Eukaryotes > Animals > Fishes > other Teleostei)
Projected from a reference pathway through KEGG orthologs, so not all of it need apply to this organism.
Class: Genetic Information Processing > Folding, sorting and degradation

Interactions and regulation (reference wiring, genes placed by orthology):
Key: -> activation, -| inhibition, => induced expression, =| repressed expression, --- binding, -+- dissociation, ..> indirect effect, -/- lost interaction, ... state change.
nfs1 -> mpst
mpst -> mocs3
ctu1 -> ctu2
nfs1 -> mocs3
urm1 -> mocs3
122865984 [MOCS2B] --- mocs3; mocs2

Genes:
mpst (122871618): 3-mercaptopyruvate sulfurtransferase [K01011; EC 2.8.1.1, 2.8.1.2]
122865984: molybdopterin synthase catalytic subunit [K03635; EC 2.8.1.12]
nfs1 (122862852): cysteine desulfurase [K04487; EC 2.8.1.7]
mocs3 (122862464): adenylyltransferase and sulfurtransferase [K11996; EC 2.7.7.80, 2.8.1.11]
urm1 (122865731): ubiquitin related modifier 1 [K12161]
ctu1 (122876687): cytoplasmic tRNA 2-thiolation protein 1 [K14168; EC 2.7.7.-]
ctu2 (122883925): cytoplasmic tRNA 2-thiolation protein 2 [K14169]
mocs2 (122865865): molybdopterin synthase sulfur carrier subunit [K21232]
